Nitrotoluene degradation in unclassified Clostridiales 5 (metagenomic species pangenome msp_0404)
Subsystem of Gut microbiome atlas model msp_0404, a genome-scale metabolic model of unclassified Clostridiales 5 (metagenomic species pangenome msp_0404). It holds 3 reactions.
The model file names no subsystems; reactions are grouped by the subsystem or pathway that their identifiers have in BiGG, VMH, KEGG or MetaCyc, so a group may be only a fragment of its pathway.

1. rxn07804, EC 1.-.-.-
   2 NADPH + 2 H+ + Trinitrotoluene → H2O + 2 NADP + 4-Hydroxylamino-2,6-dinitrotoluene  (cytosol)

2. rxn07807, EC 1.-.-.-
   2 NADH + 2 H+ + Trinitrotoluene → H2O + 2 NAD + 4-Hydroxylamino-2,6-dinitrotoluene  (cytosol)

3. rxn07832, EC 1.-.-.-
   2 NADH + 2 H+ + Trinitrotoluene ⇌ H2O + 2 NAD + 2-Hydroxylamino-4,6-dinitrotoluene  (cytosol)